# Protein biosynthesis > ribosome biogenesis > small ribosomal subunit (SSU) > SSU processome > pre-40S ribosomal subunit nuclear assembly > assembly factor (NOC4)

Organism: Micromonas commoda
Source: MapMan bin assignment (PLAZA 5.0)

Genes assigned to this bin (1):
- MCO08G220

Identifier: 17.1.3.2.1.13
Parent bin: Protein biosynthesis > ribosome biogenesis > small ribosomal subunit (SSU) > SSU processome > pre-40S ribosomal subunit nuclear assembly
